A KEGG organism pathway
Organism: Tenacibaculum pacificus (Prokaryotes > Bacteria > Bacteroidota > Tenacibaculum)
Derived from the reference map by orthology, which does not show that the pathway is active here.

Reactions:
  N-Monomethyl-2-aminoethylphosphonate => Phosphonoacetaldehyde. N-Monomethyl-2-aminoethylphosphonate + Oxygen + H2O <=> Phosphonoacetaldehyde + Methylamine + Hydrogen peroxide (R13384, EC 1.5.3.27). Catalysed by 2-(methylaminoethyl)phosphonate oxidase: PG913_06885.
  2-Aminoethylphosphonate => Phosphonoacetaldehyde. 2-Aminoethylphosphonate + Oxygen + H2O <=> Phosphonoacetaldehyde + Ammonia + Hydrogen peroxide (R13389, EC 1.5.3.27). Catalysed by 2-(methylaminoethyl)phosphonate oxidase: PG913_06885.

This pathway is Phosphonate and phosphinate metabolism - Tenacibaculum pacificus.
KEGG pathway tpac00440
Class: Metabolism > Metabolism of other amino acids

Natural products containing carbon-phosphorous bonds, so-called C-P compounds, are derivatives of phosphonate and phosphinate with substitution of alkyl group for hydrogen of phosphorus-hydrogen bonds. C-P compounds have been found in many organisms, but only protists and bacteria, mostly Actinobacteria, have biosynthetic capacity. A common reaction in the biosynthetic pathway is C-P bond forming reaction from phosphoenolpyruvate (PEP) to phosphonopyruvate (PnPy) catalyzed by PEP phosphomutase. 2-Aminoethylphosphonate (AEP) is the most abundant C-P compound in the natural world. AEP derivatives include phosphonoprotein, phosphonoglycan, and phosphonolipid. Other known C-P compounds are bioactive substances used in medicine (antibiotics) and agriculture (herbicide) such as fosfomycin, FR-33289, rhizocticin, and bialaphos.
